Menaquinone biosynthesis in Sphingomonas taxi

Class: Quinol/quinone metabolism. Proteins placed by automatic annotation (unreviewed entries).

Sub-pathway: menaquinol from 1,4-dihydroxy-2-naphthoate
Step 2 of 2: demethylmenaquinone methyltransferase (EC 2.1.1.163); 2-methoxy-6-polyprenyl-1,4-benzoquinol methylase (EC 2.1.1.201). Genes: ubiE (MC45_01790, A0A097ECQ6)
  a 2-demethylmenaquinol + S-adenosyl-L-methionine = a menaquinol + S-adenosyl-L-homocysteine + H(+) [RHEA:42640]
  a 2-methoxy-6-(all-trans-polyprenyl)benzene-1,4-diol + S-adenosyl-L-methionine = a 5-methoxy-2-methyl-3-(all-trans-polyprenyl)benzene-1,4-diol + S-adenosyl-L-homocysteine + H(+) [RHEA:28286]
